Ubiquinone and other terpenoid-quinone biosynthesis - Helicobacter cinaedi PAGU611
KEGG pathway hcp00130
Organism: Helicobacter cinaedi PAGU611 (Prokaryotes > Bacteria > Campylobacterota > Helicobacter)
Genes are placed on KEGG's reference pathway by orthology. The organism may not use every step.
Class: Metabolism > Metabolism of cofactors and vitamins

Menaquinone biosynthesis, modified futalosine pathway (module M00931, complete in this genome):
1. Chorismate => 3-[(1-Carboxyvinyl)oxy]benzoate. Chorismate <=> 3-[(1-Carboxyvinyl)oxy]benzoate + H2O (R10666, EC 4.2.1.151). Catalysed by chorismate dehydratase: HCN_1749.
2. 3-[(1-Carboxyvinyl)oxy]benzoate => 6-Amino-6-deoxyfutalosine. S-Adenosyl-L-methionine + 3-[(1-Carboxyvinyl)oxy]benzoate + H2O <=> 6-Amino-6-deoxyfutalosine + L-Methionine + HCO3- (R10667, EC 2.5.1.120). Catalysed by aminodeoxyfutalosine synthase: HCN_0074.
3. 6-Amino-6-deoxyfutalosine => Dehypoxanthine futalosine. 6-Amino-6-deoxyfutalosine + H2O <=> Dehypoxanthine futalosine + Adenine (R10668, EC 3.2.2.30). Catalysed by adenosylhomocysteine/aminodeoxyfutalosine nucleosidase: HCN_1837.
4. Dehypoxanthine futalosine => Cyclic dehypoxanthine futalosine. Dehypoxanthine futalosine + S-Adenosyl-L-methionine <=> Cyclic dehypoxanthine futalosine + 5'-Deoxyadenosine + L-Methionine (R08588, EC 1.21.98.1). Catalysed by cyclic dehypoxanthinyl futalosine synthase: HCN_0131.
5. Cyclic dehypoxanthine futalosine => 1,4-Dihydroxy-6-naphthoate. Cyclic dehypoxanthine futalosine <=> 1,4-Dihydroxy-6-naphthoate + Glycerone (R08589, EC 4.1.99.29). Catalysed by 5,8-dihydroxy-2-naphthoate synthase: HCN_0256.

Further reactions:
  4-Hydroxybenzoate + all-trans-Polyprenyl diphosphate => 4-Hydroxy-3-polyprenylbenzoate. all-trans-Polyprenyl diphosphate + 4-Hydroxybenzoate <=> 4-Hydroxy-3-polyprenylbenzoate + Diphosphate (R05000, EC 2.5.1.39). Catalysed by 4-hydroxybenzoate polyprenyltransferase: ubiA (HCN_0862).
  2-Methoxy-6-all-trans-polyprenyl-1,4-benzoquinol => 5-Methoxy-2-methyl-3-(all-trans-polyprenyl)benzene-1,4-diol. S-Adenosyl-L-methionine + 2-Methoxy-6-all-trans-polyprenyl-1,4-benzoquinol <=> S-Adenosyl-L-homocysteine + 5-Methoxy-2-methyl-3-(all-trans-polyprenyl)benzene-1,4-diol (R09737, EC 2.1.1.201). Catalysed by demethylmenaquinone methyltransferase / 2-methoxy-6-polyprenyl-1,4-benzoquinol methylase: ubiE (HCN_0877).
  Demethylmenaquinol => Menaquinol. Demethylmenaquinol + S-Adenosyl-L-methionine <=> Menaquinol + S-Adenosyl-L-homocysteine (R09736, EC 2.1.1.163). Catalysed by demethylmenaquinone methyltransferase / 2-methoxy-6-polyprenyl-1,4-benzoquinol methylase: ubiE.
  4-Hydroxy-3-polyprenylbenzoate => 2-Polyprenylphenol. 2-Polyprenylphenol + CO2 <=> 4-Hydroxy-3-polyprenylbenzoate (R04985, EC 4.1.1.98). Catalysed by 4-hydroxy-3-polyprenylbenzoate decarboxylase: yigC (HCN_1505); flavin prenyltransferase: ubiD (HCN_1027).
  6-Amino-6-deoxyfutalosine => Futalosine. 6-Amino-6-deoxyfutalosine + H2O <=> Futalosine + Ammonia (R10695, EC 3.5.4.40). Catalysed by aminodeoxyfutalosine deaminase: HCN_0995.
  2-Polyprenyl-6-methoxy-1,4-benzoquinone + S-Adenosyl-L-methionine <=> 2-Polyprenyl-3-methyl-6-methoxy-1,4-benzoquinone + S-Adenosyl-L-homocysteine (R08774). Catalysed by demethylmenaquinone methyltransferase / 2-methoxy-6-polyprenyl-1,4-benzoquinol methylase: ubiE.

Modules complete in this genome:
  Menaquinone biosynthesis, modified futalosine pathway (M00931)
